Pyridoxine 5'-phosphate biosynthesis in Buchnera aphidicola (Nipponaphis monzeni)

Class: Cofactor biosynthesis. Proteins placed by automatic annotation (unreviewed entries).

Sub-pathway: pyridoxine 5'-phosphate from D-erythrose 4-phosphate
Step 3 of 5: phosphoserine transaminase (EC 2.6.1.52). Genes: serC (BUCNMO_247, A0A455TAC4)
  O-phospho-L-serine + 2-oxoglutarate = 3-phosphooxypyruvate + L-glutamate [RHEA:14329]
  4-(phosphooxy)-L-threonine + 2-oxoglutarate = (R)-3-hydroxy-2-oxo-4-phosphooxybutanoate + L-glutamate [RHEA:16573]
